L-histidine biosynthesis in Niastella yeongjuensis

Class: Amino-acid biosynthesis. Proteins placed by automatic annotation (unreviewed entries).

Sub-pathway: L-histidine from 5-phospho-alpha-D-ribose 1-diphosphate
Step 1 of 9: ATP phosphoribosyltransferase (EC 2.4.2.17). Genes: hisG (A4H97_13510, A0A1V9EAM2)
  1-(5-phospho-beta-D-ribosyl)-ATP + diphosphate = 5-phospho-alpha-D-ribose 1-diphosphate + ATP [RHEA:18473]
Step 3 of 9: phosphoribosyl-AMP cyclohydrolase (EC 3.5.4.19); phosphoribosyl-ATP diphosphatase (EC 3.6.1.31). Genes: hisI (A4H97_26060, A0A1V9F138)
  1-(5-phospho-beta-D-ribosyl)-5'-AMP + H2O = 1-(5-phospho-beta-D-ribosyl)-5-[(5-phospho-beta-D-ribosylamino)methylideneamino]imidazole-4-carboxamide [RHEA:20049]
  1-(5-phospho-beta-D-ribosyl)-ATP + H2O = 1-(5-phospho-beta-D-ribosyl)-5'-AMP + diphosphate + H(+) [RHEA:22828]
Step 4 of 9: 1-(5-phosphoribosyl)-5-[(5-phosphoribosylamino)methylideneamino]imidazole-4-carboxamide isomerase (EC 5.3.1.16). Genes: hisA (A4H97_26070, A0A1V9F1K7)
  1-(5-phospho-beta-D-ribosyl)-5-[(5-phospho-beta-D-ribosylamino)methylideneamino]imidazole-4-carboxamide = 5-[(5-phospho-1-deoxy-D-ribulos-1-ylimino)methylamino]-1-(5-phospho-beta-D-ribosyl)imidazole-4-carboxamide [RHEA:15469]
Step 5 of 9: imidazole glycerol-phosphate synthase (EC 4.3.2.10). Genes: hisF (A4H97_26065, A0A1V9F160)
  5-[(5-phospho-1-deoxy-D-ribulos-1-ylimino)methylamino]-1-(5-phospho-beta-D-ribosyl)imidazole-4-carboxamide + L-glutamine = D-erythro-1-(imidazol-4-yl)glycerol 3-phosphate + 5-amino-1-(5-phospho-beta-D-ribosyl)imidazole-4-carboxamide + L-glutamate + H(+) [RHEA:24793]
Step 5 of 9: imidazole glycerol-phosphate synthase (EC 4.3.2.10); glutaminase (EC 3.5.1.2). Genes: hisH (A4H97_26075, A0A1V9F1D9)
  5-[(5-phospho-1-deoxy-D-ribulos-1-ylimino)methylamino]-1-(5-phospho-beta-D-ribosyl)imidazole-4-carboxamide + L-glutamine = D-erythro-1-(imidazol-4-yl)glycerol 3-phosphate + 5-amino-1-(5-phospho-beta-D-ribosyl)imidazole-4-carboxamide + L-glutamate + H(+) [RHEA:24793]
  L-glutamine + H2O = L-glutamate + NH4(+) [RHEA:15889]
Step 6 of 9: imidazoleglycerol-phosphate dehydratase (EC 4.2.1.19); histidinol-phosphatase (EC 3.1.3.15). Genes: hisB (A4H97_13535, A0A1V9EAQ6)
  D-erythro-1-(imidazol-4-yl)glycerol 3-phosphate = 3-(imidazol-4-yl)-2-oxopropyl phosphate + H2O [RHEA:11040]
  L-histidinol phosphate + H2O = L-histidinol + phosphate [RHEA:14465]
Step 7 of 9: histidinol-phosphate transaminase (EC 2.6.1.9). Genes: hisC (A4H97_13520, A0A1V9EAJ6)
  L-histidinol phosphate + 2-oxoglutarate = 3-(imidazol-4-yl)-2-oxopropyl phosphate + L-glutamate [RHEA:23744]
Step 9 of 9: histidinol dehydrogenase (EC 1.1.1.23). Genes: hisD (A4H97_13515, A0A1V9EAJ3)
  L-histidinol + 2 NAD(+) + H2O = L-histidine + 2 NADH + 3 H(+) [RHEA:20641]
